Pathway: RNA polymerase - Microvirgula aerodenitrificans
KEGG pathway maer03020
Organism: Microvirgula aerodenitrificans (Prokaryotes > Bacteria > Betaproteobacteria > Microvirgula)
Projected from a reference pathway through KEGG orthologs, so not all of it need apply to this organism.
Class: Genetic Information Processing > Transcription

## Genes
  rpoB (DAI18_05010): DNA-directed RNA polymerase subunit beta [K03043; EC 2.7.7.6]
  rpoC (DAI18_05005): DNA-directed RNA polymerase subunit beta' [K03046; EC 2.7.7.6]
  DAI18_04845: DNA-directed RNA polymerase subunit alpha [K03040; EC 2.7.7.6]
  DAI18_04380: DNA-directed RNA polymerase subunit omega [K03060; EC 2.7.7.6]
